A KEGG organism pathway
Organism: Eutrema salsugineum (saltwater cress) (Eukaryotes > Plants > Eudicots > Mustard family)
Genes are placed on KEGG's reference pathway by orthology. The organism may not use every step.

## Reaction sequence 1
(1) D-Fructose 6-phosphate => D-Mannose 6-phosphate. D-Mannose 6-phosphate <=> D-Fructose 6-phosphate (R00772, EC 5.3.1.8). Catalysed by mannose-6-phosphate isomerase: EUTSA_v10018552mg, EUTSA_v10020776mg.
(2) D-Mannose 6-phosphate <=> D-Mannose 1-phosphate (R01818, EC 5.4.2.8). Catalysed by phosphomannomutase: EUTSA_v10001604mg.
(3) D-Mannose 1-phosphate => GDP-mannose. GTP + D-Mannose 1-phosphate <=> Diphosphate + GDP-mannose (R00885, EC 2.7.7.13). Catalysed by mannose-1-phosphate guanylyltransferase: EUTSA_v10002042mg, EUTSA_v10016850mg, EUTSA_v10018622mg, EUTSA_v10025578mg, EUTSA_v10027808mg.
(4) GDP-mannose <=> GDP-L-galactose (R00889, EC 5.1.3.18). Catalysed by GDP-D-mannose 3', 5'-epimerase: EUTSA_v10004408mg.
(5) GDP-L-galactose => beta-L-Galactose 1-phosphate. GDP-L-galactose + D-Mannose 1-phosphate <=> beta-L-Galactose 1-phosphate + GDP-mannose (R07678, EC 2.7.7.69). Catalysed by GDP-L-galactose phosphorylase: EUTSA_v10013622mg, EUTSA_v10025206mg.
(6) beta-L-Galactose 1-phosphate => L-Galactose. beta-L-Galactose 1-phosphate + H2O <=> L-Galactose + Orthophosphate (R07674, EC 3.1.3.93). Catalysed by inositol-phosphate phosphatase / L-galactose 1-phosphate phosphatase: EUTSA_v10021317mg; inositol-phosphate phosphatase / L-galactose 1-phosphate phosphatase / histidinol-phosphatase: EUTSA_v10025644mg.
(7) L-Galactose => L-Galactono-1,4-lactone. L-Galactose + NAD+ <=> L-Galactono-1,4-lactone + NADH + H+ (R07675, EC 1.1.1.316). Catalysed by L-galactose dehydrogenase: EUTSA_v10025723mg.
(8) L-Galactono-1,4-lactone => Ascorbate. L-Galactono-1,4-lactone + 2 Ferricytochrome c <=> Ascorbate + 2 Ferrocytochrome c + 2 H+ (R00640, EC 1.3.2.3). Catalysed by L-galactono-1,4-lactone dehydrogenase: EUTSA_v10010214mg.

## Reaction sequence 2
(1) myo-Inositol => D-Glucuronate. myo-Inositol + Oxygen <=> D-Glucuronate + H2O (R01184, EC 1.13.99.1). Catalysed by inositol oxygenase: EUTSA_v10002046mg, EUTSA_v10009301mg, EUTSA_v10014148mg, EUTSA_v10025773mg.
(2) D-Glucuronate <=> D-Glucuronate 1-phosphate. ATP + D-Glucuronate <=> ADP + D-Glucuronate 1-phosphate (R01476, EC 2.7.1.43). Catalysed by glucuronokinase: EUTSA_v10013912mg, EUTSA_v10020980mg.
(3) D-Glucuronate 1-phosphate => UDP-glucuronate. UTP + D-Glucuronate 1-phosphate <=> Diphosphate + UDP-glucuronate (R01381, EC 2.7.7.64). Catalysed by UDP-sugar pyrophosphorylase: EUTSA_v10000457mg.

## Reaction sequence 3
(1) UDP-glucose => UDP-glucuronate. UDP-glucose + H2O + 2 NAD+ <=> UDP-glucuronate + 2 NADH + 2 H+ (R00286, EC 1.1.1.22). Catalysed by UDPglucose 6-dehydrogenase: EUTSA_v10004110mg, EUTSA_v10010007mg, EUTSA_v10013414mg, EUTSA_v10027800mg.
(2) UDP-glucuronate <=> UDP-D-galacturonate (R01385, EC 5.1.3.6). Catalysed by UDP-glucuronate 4-epimerase: EUTSA_v10001454mg, EUTSA_v10002521mg, EUTSA_v10025193mg, EUTSA_v10028667mg, EUTSA_v10028672mg.

## Further reactions
- D-Glucuronate <=> L-Gulonate. L-Gulonate + NADP+ <=> D-Glucuronate + NADPH + H+ (R01481, EC 1.1.1.2). Catalysed by alcohol dehydrogenase (NADP+): EUTSA_v10016020mg, EUTSA_v10016967mg.
- L-Gulono-1,4-lactone => L-xylo-Hexulonolactone. L-Gulono-1,4-lactone + Oxygen <=> L-xylo-Hexulonolactone + Hydrogen peroxide (R03184, EC 1.1.3.8). Catalysed by L-gulonolactone oxidase: EUTSA_v10001364mg, EUTSA_v10001763mg, EUTSA_v10002773mg, EUTSA_v10002834mg, EUTSA_v10013068mg.
- D-Glucuronolactone <=> D-Glucarate. D-Glucuronolactone + NAD+ + 2 H2O <=> D-Glucarate + NADH + H+ (R02957, EC 1.2.1.3). Catalysed by aldehyde dehydrogenase (NAD+): EUTSA_v10007303mg, EUTSA_v10010271mg, EUTSA_v10011438mg, EUTSA_v10020345mg, EUTSA_v10022980mg, EUTSA_v10024844mg, EUTSA_v10025045mg; aldehyde dehydrogenase family 7 member A1: EUTSA_v10011405mg.
- 2,5-Dioxopentanoate <=> 2-Oxoglutarate. 2,5-Dioxopentanoate + NADP+ + H2O <=> 2-Oxoglutarate + NADPH + H+ (R00264, EC 1.2.1.3). Catalysed by aldehyde dehydrogenase (NAD+): EUTSA_v10007303mg, EUTSA_v10010271mg, EUTSA_v10011438mg, EUTSA_v10020345mg, EUTSA_v10022980mg, EUTSA_v10024844mg, EUTSA_v10025045mg.
- Ascorbate => Dehydroascorbate. Oxygen + 2 Ascorbate <=> 2 Dehydroascorbate + 2 H2O (R00068, EC 1.10.3.3). Catalysed by L-ascorbate oxidase: EUTSA_v10011364mg, EUTSA_v10011369mg, EUTSA_v10013093mg, EUTSA_v10013113mg, EUTSA_v10020433mg, EUTSA_v10020444mg.
- Dehydroascorbate <=> Ascorbate. Dehydroascorbate + 2 Glutathione <=> Glutathione disulfide + Ascorbate (R01108, EC 1.8.5.1). Catalysed by glutathione dehydrogenase/transferase: EUTSA_v10008761mg, EUTSA_v10014453mg, EUTSA_v10019864mg.
- Monodehydroascorbate => Ascorbate. NAD+ + 2 Ascorbate <=> NADH + 2 Monodehydroascorbate + H+ (R00095, EC 1.6.5.4). Catalysed by monodehydroascorbate reductase (NADH): EUTSA_v10004089mg, EUTSA_v10010391mg, EUTSA_v10013480mg, EUTSA_v10023425mg.
- Ascorbate => Dehydroascorbate. Ascorbate + 2 Ferricytochrome c <=> Dehydroascorbate + 2 Ferrocytochrome c + 2 H+ (R07679, EC 1.3.2.3). Catalysed by L-galactono-1,4-lactone dehydrogenase: EUTSA_v10010214mg.
- Ascorbate => Monodehydroascorbate. 2 Ascorbate + Hydrogen peroxide <=> 2 Monodehydroascorbate + 2 H2O (R09540, EC 1.11.1.11). Catalysed by L-ascorbate peroxidase: EUTSA_v10008402mg, EUTSA_v10018581mg, EUTSA_v10021381mg, EUTSA_v10022797mg, EUTSA_v10023023mg, EUTSA_v10025686mg, EUTSA_v10025911mg, EUTSA_v10025942mg, EUTSA_v10028759mg.
- GDP-mannose <=> GDP-L-gulose (R07672, EC 5.1.3.18). Catalysed by GDP-D-mannose 3', 5'-epimerase: EUTSA_v10004408mg.
- GDP-L-gulose <=> GDP-L-galactose (R07673, EC 5.1.3.-). Catalysed by GDP-D-mannose 3', 5'-epimerase: EUTSA_v10004408mg.

## Compounds on the reference map, across all species
Pyruvate; 2-Oxoglutarate; UDP-glucose; Ascorbate; GDP-mannose; myo-Inositol; UDP-glucuronate; D-Glucuronate; D-Arabinose; D-Xylulose 5-phosphate; L-Arabinose; D-Galacturonate; 2,5-Dioxopentanoate; L-Arabinonate; D-Tagaturonate; UDP-D-galacturonate; 3-Dehydro-L-gulonate; D-Arabinono-1,4-lactone; 5-Dehydro-4-deoxy-D-glucarate; 2-Dehydro-3-deoxy-L-arabinonate; L-Gulonate; D-Glucarate; D-Arabinonate; D-Galactarate; L-Gulono-1,4-lactone; Monodehydroascorbate; L-Ribulose 5-phosphate; L-Arabinono-1,4-lactone; L-Galactono-1,4-lactone; 2-Hydroxy-3-oxopropanoate; Threonate; L-Galactose; GDP-L-galactose; D-Glucuronolactone; beta-D-Glucuronoside; 3-Dehydro-L-threonate; L-xylo-Hexulonolactone; L-Xylulose 5-phosphate; 2-Dehydro-3-deoxy-D-xylonate; 2-Dehydro-3-deoxy-D-glucarate; 1-Phospho-alpha-D-galacturonate; (4R,5S)-4,5,6-Trihydroxy-2,3-dioxohexanoate; D-Glucuronate 1-phosphate; L-Xylonate; L-Lyxonate; Dehydroascorbate; Dehydro-D-arabinono-1,4-lactone; 3-Dehydro-L-gulonate 6-phosphate; L-Gulose; L-Gulose 1-phosphate; GDP-L-gulose; beta-L-Galactose 1-phosphate; L-Galactonate; L-Ascorbate 6-phosphate; D-Galactaro-1,5-lactone; D-Galactaro-1,4-lactone; L-Galactono-1,5-lactone

This pathway is Ascorbate and aldarate metabolism - Eutrema salsugineum (saltwater cress).
KEGG pathway eus00053
Class: Metabolism > Carbohydrate metabolism

## Modules complete in this genome
- Ascorbate biosynthesis, plants, fructose-6P => ascorbate (M00114)
- UDP-GlcA/GalA biosynthesis, UDP-Glc => UDP-GlcA => UDP-GalA (M00999)
- UDP-GlcA biosynthesis, myo-inositol => GlcA => UDP-GlcA (M00994)

## Related pathways
- Citrate cycle (TCA cycle); Pentose and glucuronate interconversions; Fructose and mannose metabolism; Amino sugar and nucleotide sugar metabolism; Glyoxylate and dicarboxylate metabolism
